L-valine biosynthesis in Variovorax gossypii

Class: Amino-acid biosynthesis. Proteins placed by automatic annotation (unreviewed entries).

Sub-pathway: L-valine from pyruvate
Step 1 of 4: acetolactate synthase (EC 2.2.1.6). Genes: EJP69_04545 (A0A3S0H3Q6), ilvN (EJP69_04540, A0A3S0HHL8), ilvB (EJP69_05805, A0A3S0HHY6)
  2 pyruvate + H(+) = (2S)-2-acetolactate + CO2 [RHEA:25249]
Step 2 of 4: ketol-acid reductoisomerase (NADP(+)) (EC 1.1.1.86); ketol-acid reductoisomerase [NAD(P)(+)] (EC 1.1.1.383). Genes: ilvC (EJP69_04530, A0A3S0J8U6)
  (2R)-2,3-dihydroxy-3-methylbutanoate + NADP(+) = (2S)-2-acetolactate + NADPH + H(+) [RHEA:22068]
  (2R,3R)-2,3-dihydroxy-3-methylpentanoate + NADP(+) = (S)-2-ethyl-2-hydroxy-3-oxobutanoate + NADPH + H(+) [RHEA:13493]
Step 3 of 4: dihydroxy-acid dehydratase (EC 4.2.1.9). Genes: ilvD (EJP69_21645, A0A3S0GZ12), ilvD (EJP69_00880, A0A431TQ65)
  (2R)-2,3-dihydroxy-3-methylbutanoate = 3-methyl-2-oxobutanoate + H2O [RHEA:24809]
  (2R,3R)-2,3-dihydroxy-3-methylpentanoate = (S)-3-methyl-2-oxopentanoate + H2O [RHEA:27694]
Step 4 of 4: branched-chain-amino-acid transaminase (EC 2.6.1.42). Genes: ilvE (EJP69_21535, A0A431THT6)
  L-isoleucine + 2-oxoglutarate = (S)-3-methyl-2-oxopentanoate + L-glutamate [RHEA:24801]
  L-leucine + 2-oxoglutarate = 4-methyl-2-oxopentanoate + L-glutamate [RHEA:18321]
  L-valine + 2-oxoglutarate = 3-methyl-2-oxobutanoate + L-glutamate [RHEA:24813]
